Glycine, serine and threonine metabolism - Paenibacillus durus
KEGG pathway pdu00260
Organism: Paenibacillus durus (Prokaryotes > Bacteria > Bacilli > Paenibacillus)
Derived from the reference map by orthology, which does not show that the pathway is active here.
Class: Metabolism > Amino acid metabolism

Threonine biosynthesis, aspartate => homoserine => threonine (module M00018, complete in this genome)
1. L-Aspartate => 4-Phospho-L-aspartate. ATP + L-Aspartate <=> ADP + 4-Phospho-L-aspartate (R00480, EC 2.7.2.4). Catalysed by aspartate kinase: PDUR_16265, PDUR_18475.
2. 4-Phospho-L-aspartate => L-Aspartate 4-semialdehyde. L-Aspartate 4-semialdehyde + Orthophosphate + NADP+ <=> 4-Phospho-L-aspartate + NADPH + H+ (R02291, EC 1.2.1.11). Catalysed by aspartate-semialdehyde dehydrogenase: PDUR_17825.
3. L-Aspartate 4-semialdehyde <=> L-Homoserine. L-Homoserine + NAD+ <=> L-Aspartate 4-semialdehyde + NADH + H+ (R01773, EC 1.1.1.3). Catalysed by homoserine dehydrogenase: PDUR_20755. Alternatively: L-Homoserine + NADP+ <=> L-Aspartate 4-semialdehyde + NADPH + H+ (R01775, EC 1.1.1.3). Catalysed by homoserine dehydrogenase: PDUR_20755.
4. L-Homoserine => O-Phospho-L-homoserine. ATP + L-Homoserine <=> ADP + O-Phospho-L-homoserine (R01771, EC 2.7.1.39). Catalysed by homoserine kinase: PDUR_20750.
5. O-Phospho-L-homoserine => L-Threonine. O-Phospho-L-homoserine + H2O <=> L-Threonine + Orthophosphate (R01466, EC 4.2.3.1). Catalysed by threonine synthase: PDUR_05650.

Serine biosynthesis, glycerate-3P => serine (module M00020, complete in this genome)
1. 3-Phospho-D-glycerate <=> 3-Phosphonooxypyruvate. 3-Phospho-D-glycerate + NAD+ <=> 3-Phosphonooxypyruvate + NADH + H+ (R01513, EC 1.1.1.95). Catalysed by D-3-phosphoglycerate dehydrogenase / 2-oxoglutarate reductase: PDUR_17635.
2. 3-Phosphonooxypyruvate <=> O-Phospho-L-serine. O-Phospho-L-serine + 2-Oxoglutarate <=> 3-Phosphonooxypyruvate + L-Glutamate (R04173, EC 2.6.1.52). Catalysed by phosphoserine aminotransferase: PDUR_09455.
3. O-Phospho-L-serine => L-Serine. O-Phospho-L-serine + H2O <=> L-Serine + Orthophosphate (R00582, EC 3.1.3.3). Catalysed by phosphoserine phosphatase: PDUR_15715.

Glycine cleavage system (module M00621, complete in this genome)
1. Glycine + Lipoylprotein <=> [Protein]-S8-aminomethyldihydrolipoyllysine + CO2 (R03425, EC 1.4.4.2). Catalysed by glycine cleavage system P protein (glycine dehydrogenase) subunit 1: PDUR_25015; glycine cleavage system P protein (glycine dehydrogenase) subunit 2: PDUR_25020.
2. [Protein]-S8-aminomethyldihydrolipoyllysine + Tetrahydrofolate <=> Dihydrolipoylprotein + 5,10-Methylenetetrahydrofolate + Ammonia (R04125, EC 2.1.2.10). Catalysed by glycine cleavage system T protein (aminomethyltransferase): PDUR_25010.
3. Dihydrolipoylprotein => Lipoylprotein. Dihydrolipoylprotein + NAD+ <=> Lipoylprotein + NADH + H+ (R03815, EC 1.8.1.4). Catalysed by dihydrolipoyl dehydrogenase: PDUR_15605, PDUR_17970, PDUR_22485.
4. From the substrate of step 2: Glycine + Tetrahydrofolate => Ammonia + 5,10-Methylenetetrahydrofolate. Glycine + Tetrahydrofolate + NAD+ <=> 5,10-Methylenetetrahydrofolate + Ammonia + CO2 + NADH + H+ (R01221, EC 1.4.1.27). Catalysed by glycine cleavage system P protein (glycine dehydrogenase) subunit 1: PDUR_25015; glycine cleavage system P protein (glycine dehydrogenase) subunit 2: PDUR_25020; dihydrolipoyl dehydrogenase: PDUR_15605, PDUR_17970, PDUR_22485; glycine cleavage system T protein (aminomethyltransferase): PDUR_25010; glycine cleavage system H protein: PDUR_25005.

Further reactions
* Glycine <=> L-Serine. 5,10-Methylenetetrahydrofolate + Glycine + H2O <=> Tetrahydrofolate + L-Serine (R00945, EC 2.1.2.1). Catalysed by glycine hydroxymethyltransferase: PDUR_25485.
* L-Serine => Pyruvate. L-Serine <=> Pyruvate + Ammonia (R00220, EC 4.3.1.17, 4.3.1.19). Catalysed by L-serine dehydratase: PDUR_02080; threonine dehydratase: PDUR_03655.
* Aminoacetone => Methylglyoxal. Aminoacetone + H2O + Oxygen <=> Methylglyoxal + Ammonia + Hydrogen peroxide (R02529, EC 1.4.3.21). Catalysed by primary-amine oxidase: tynA (PDUR_11695).
* Glycine <=> Glyoxylate. Glycine + 2-Oxoglutarate <=> Glyoxylate + L-Glutamate (R00372, EC 2.6.1.44). Catalysed by alanine-glyoxylate transaminase / (R)-3-amino-2-methylpropionate-pyruvate transaminase: PDUR_02235.
* L-Threonine => 2-Oxobutanoate. L-Threonine <=> 2-Oxobutanoate + Ammonia (R00996, EC 4.3.1.19). Catalysed by threonine dehydratase: PDUR_03655.
* L-Serine => Phosphatidylserine. CDP-diacylglycerol + L-Serine <=> CMP + Phosphatidylserine (R01800, EC 2.7.8.8). Catalysed by CDP-diacylglycerol---serine O-phosphatidyltransferase: PDUR_24590.
* L-Serine => L-Tryptophan. L-Serine + Indoleglycerol phosphate <=> L-Tryptophan + D-Glyceraldehyde 3-phosphate + H2O (R02722, EC 4.2.1.20). Catalysed by tryptophan synthase alpha chain: PDUR_05270, PDUR_17415; tryptophan synthase beta chain: PDUR_05265, PDUR_17420.
* D-Glycerate => 2-Phospho-D-glycerate. D-Glycerate + ATP <=> 2-Phospho-D-glycerate + ADP (R08572, EC 2.7.1.165). Catalysed by glycerate 2-kinase: PDUR_21485.
* 2-Phospho-D-glycerate <=> 3-Phospho-D-glycerate (R01518, EC 5.4.2.11, 5.4.2.12). Catalysed by 2,3-bisphosphoglycerate-dependent phosphoglycerate mutase: PDUR_06755, gpmA (PDUR_21645); 2,3-bisphosphoglycerate-independent phosphoglycerate mutase: PDUR_00935.

Other genes on the map
* PDUR_08535: bifunctional glyoxylate/hydroxypyruvate reductase

Modules complete in this genome
* Serine biosynthesis, glycerate-3P => serine (M00020)
* Threonine biosynthesis, aspartate => homoserine => threonine (M00018)
* Glycine cleavage system (M00621)
